Tyrosine, Tryptophan, and Phenylalanine Metabolism in Halomonas muralis DSM 14789
Subsystem of EMBL GEMs Halomonas muralis DSM 14789, a genome-scale metabolic model of Halomonas muralis DSM 14789. It holds 19 reactions and 25 genes.
The model file names no subsystems; reactions are grouped by the subsystem or pathway that their identifiers have in BiGG, VMH, KEGG or MetaCyc, so a group may be only a fragment of its pathway.

reaction | equation | compartment | EC | gene rule | PMID
3-deoxy-D-arabino-heptulosonate 7-phosphate synthetase | D-Erythrose 4-phosphate + H2O + Phosphoenolpyruvate => 2-Dehydro-3-deoxy-D-arabino-heptonate 7-phosphate + Phosphate | cytosol | 2.5.1.54 | WP_089728803.1 or WP_089730622.1 | -
3-dehydroquinate synthase | 2-Dehydro-3-deoxy-D-arabino-heptonate 7-phosphate => 3-Dehydroquinate + Phosphate | cytosol | 4.2.3.4 | WP_089727326.1 or WP_089730703.1 | -
3-dehydroquinate dehydratase, irreversible | 3-Dehydroquinate => 3-Dehydroshikimate + H2O | cytosol | 4.2.1.10 | WP_089729018.1 | -
Shikimate dehydrogenase | 3-Dehydroshikimate + H+ + Nicotinamide adenine dinucleotide phosphate - reduced <=> Nicotinamide adenine dinucleotide phosphate + Shikimate | cytosol | 1.1.1.282 | WP_089727017.1 | -
Shikimate kinase | ATP + Shikimate => ADP + H+ + Shikimate 5-phosphate | cytosol | 2.7.1.71 | WP_089727329.1 | -
3-phosphoshikimate 1-carboxyvinyltransferase | Phosphoenolpyruvate + Shikimate 5-phosphate <=> 5-O-(1-Carboxyvinyl)-3-phosphoshikimate + Phosphate | cytosol | 2.5.1.19 | WP_089724874.1 | -
Chorismate synthase | 5-O-(1-Carboxyvinyl)-3-phosphoshikimate => Chorismate + Phosphate | cytosol | 4.2.3.5 | WP_089729335.1 | -
Anthranilate synthase | Chorismate + L-Glutamine => Anthranilate + L-Glutamate + H+ + Pyruvate | cytosol | 4.1.3.27 | WP_089724321.1 or (WP_089730669.1 and WP_089730738.1) | -
Anthranilate phosphoribosyltransferase | Anthranilate + 5-Phospho-alpha-D-ribose 1-diphosphate => Diphosphate + N-(5-Phospho-D-ribosyl)anthranilate | cytosol | 2.4.2.18 | WP_089730668.1 | -
Phosphoribosylanthranilate isomerase (irreversible) | N-(5-Phospho-D-ribosyl)anthranilate => 1-(2-Carboxyphenylamino)-1-deoxy-D-ribulose 5-phosphate | cytosol | 5.3.1.24 | WP_089729310.1 | -
Indole-3-glycerol-phosphate synthase | 1-(2-Carboxyphenylamino)-1-deoxy-D-ribulose 5-phosphate + H+ => C'-(3-Indolyl)-glycerol 3-phosphate + CO2 + H2O | cytosol | 4.1.1.48 | WP_089730667.1 | -
Tryptophan synthase (indoleglycerol phosphate) | C'-(3-Indolyl)-glycerol 3-phosphate + L-Serine => Glyceraldehyde 3-phosphate + H2O + L-Tryptophan | cytosol | 4.2.1.20 | (WP_089726090.1 and WP_089726092.1) or (WP_089729306.1 and WP_089729308.1) | -
Tryptophan synthase (indoleglycerol phosphate) | C'-(3-Indolyl)-glycerol 3-phosphate => Glyceraldehyde 3-phosphate + Indole | cytosol | 4.2.1.20 | WP_089726090.1 | -
Tryptophan synthase (indole) | Indole + L-Serine => H2O + L-Tryptophan | cytosol | 4.2.1.20 | WP_089726092.1 | -
Phenylalanine transaminase | 2-Oxoglutarate + L-Phenylalanine <=> L-Glutamate + Phenylpyruvate | cytosol | 2.6.1.9 | WP_089726201.1 or WP_089726882.1 or WP_089727037.1 or WP_089729271.1 or WP_089729980.1 | -
Tyrosine transaminase | 2-Oxoglutarate + L-Tyrosine <=> 3-(4-Hydroxyphenyl)pyruvate + L-Glutamate | cytosol | 2.6.1.1, 2.6.1.5, 2.6.1.57 | WP_089726201.1 or WP_089729271.1 or WP_089729980.1 | -
Chorismate mutase | Chorismate => Prephenate | cytosol | 5.4.99.5 | WP_089724872.1 | -
Prephenate dehydrogenase | Nicotinamide adenine dinucleotide + Prephenate => 3-(4-Hydroxyphenyl)pyruvate + CO2 + Nicotinamide adenine dinucleotide - reduced | cytosol | 1.3.1.12 | WP_089724874.1 | -
Prephenate dehydratase | H+ + Prephenate => CO2 + H2O + Phenylpyruvate | cytosol | 4.2.1.91 | WP_089724872.1 | -

Genes: WP_089730668.1, WP_089724321.1, WP_089730669.1, WP_089730738.1, WP_089724872.1, WP_089729335.1, WP_089728803.1, WP_089730622.1, WP_089727326.1, WP_089730703.1, WP_089729018.1, WP_089730667.1, WP_089726201.1, WP_089726882.1, WP_089727037.1, WP_089729271.1, WP_089729980.1, WP_089724874.1, WP_089729310.1, WP_089727017.1, WP_089727329.1, WP_089726090.1, WP_089726092.1, WP_089729306.1, WP_089729308.1